Lipoprotein biosynthesis (signal peptide cleavage) in Caballeronia temeraria

Class: Protein modification. Proteins placed by automatic annotation (unreviewed entries).

Other members. Genes: lspA (AWB76_00033, A0A157Z0T4)
